# Viral life cycle - HIV-1 - Oceanihabitans sp. IOP_32
KEGG pathway oci03250
Organism: Oceanihabitans sp. IOP_32 (Prokaryotes > Bacteria > Bacteroidota > Oceanihabitans)
Derived from the reference map by orthology, which does not show that the pathway is active here.
Only part of this genome's gene assignments is listed here.
Class: Genetic Information Processing > Information processing in viruses

Genes:
FEZ18_01045: peptidylprolyl isomerase [K03767; EC 5.2.1.8]
FEZ18_01545: peptidylprolyl isomerase [K03767; EC 5.2.1.8]
FEZ18_10505: peptidylprolyl isomerase [K03767; EC 5.2.1.8]
